Organism: Rattus norvegicus (translated from human by orthology)
Evidence: text mining, prediction, high-throughput screens or automatic expansion of pathway diagrams; not curated as such by hand

Text-mined or predicted regulation:
1. Transcription factors without a cited paper, each regulates transcription of [this gene product]: A0A8I5ZMQ8 [PAZAR, DoRothEA confidence D]

Target: A0A8I5ZQD5
Identifier: A0A8I5ZQD5